MapMan bin: Protein translocation > mitochondrion > outer mitochondrion membrane TOM translocation system > component Tom5
Species: Glycine max
Database: MapMan bin assignment (PLAZA 5.0)
Identifier: 23.2.1.1
Parent bin: Protein translocation > mitochondrion > outer mitochondrion membrane TOM translocation system

Genes assigned to this bin (2):
- LOC100800713 (mitochondrial import receptor subunit TOM5-like protein)
- LOC106798696 (mitochondrial import receptor subunit TOM5 homolog)
